# Two-component system - Ignicoccus islandicus
KEGG pathway iis02020
Organism: Ignicoccus islandicus (Prokaryotes > Archaea > Thermoproteota > Ignicoccus)
Derived from the reference map by orthology, which does not show that the pathway is active here.
Class: Environmental Information Processing > Signal transduction

Two-component signal transduction systems enable bacteria to sense, respond, and adapt to changes in their environment or in their intracellular state. Each two-component system consists of a sensor protein-histidine kinase (HK) and a response regulator (RR). In the prototypical two-component pathway, the sensor HK phosphorylates its own conserved His residue in response to a signal(s) in the environment. Subsequently, the phosphoryl group of HK is transferred onto a specific Asp residue on the RR. The activated RR can then effect changes in cellular physiology, often by regulating gene expression. Two-component pathways thus often enable cells to sense and respond to stimuli by inducing changes in transcription.

Genes
  EYM_01635: phosphate-binding protein [K02040]
  EYM_04565: hypothetical protein [K05966; EC 2.4.2.52]
  EYM_06190: nitrogen regulatory protein P-II [K04751]
  EYM_07200: glutamine synthetase [K01915; EC 6.3.1.2]
  EYM_00425: acetyl-CoA acetyltransferase [K00626; EC 2.3.1.9]
  EYM_01350: hypothetical protein [K00626; EC 2.3.1.9]
  EYM_00285: hyaluronate lyase [K06282; EC 1.12.99.6]
  EYM_00290: cytochrome B [K06281; EC 1.12.99.6]
